MapMan bin: RNA biosynthesis > transcriptional regulation > phosphatase-type transcription factor (DBP)
Species: Musa acuminata
Database: MapMan bin assignment (PLAZA 5.0)
Identifier: 15.5.36
Parent bin: RNA biosynthesis > transcriptional regulation

Genes assigned to this bin (13):
Ma08_g22950, Ma09_g24350, Ma10_g28320, Ma05_g17200, Ma07_g08460, Ma03_g12980, Ma03_g08340, Ma11_g20640, Ma07_g22420, Ma11_g10690, Ma10_g02790, Ma04_g32440, Ma05_g11500
